Coenzyme metabolism > molybdenum cofactor biosynthesis > modification > molybdopterin sulfurase (ABA3)
Actinidia chinensis, MapMan bin assignment (PLAZA 5.0)

Identifier: 7.1.4.1
Parent bin: Coenzyme metabolism > molybdenum cofactor biosynthesis > modification

Genes assigned to this bin (1):
- Actinidia12783
